EMBL GEMs Chromobacterium violaceum ATCC 12472: Reactions with no subsystem
Organism: Chromobacterium violaceum ATCC 12472
15 reactions and 15 genes.

1. Alcohol dehydrogenase (ethanol, NADP) (ALCD2yi), EC 1.1.1.71
   Acetaldehyde + H+ + Nicotinamide adenine dinucleotide phosphate - reduced → Ethanol + Nicotinamide adenine dinucleotide phosphate  (cytosol)
   Genes: CV_RS10015

2. Arsenate reductase (thioredoxin) (ASR2), EC 1.20.4.4
   Arsenate + Reduced thioredoxin → Arsenite + H2O + Oxidized thioredoxin  (cytosol)
   Genes: CV_RS11920

3. CYSS2, EC 2.5.1.47
   O-Acetyl-L-serine + Thiosulfate → Acetate + S-Sulfo-L-cysteine  (cytosol)
   Genes: WP_080509042.1

4. SCYSSL (SCYSSL_1)
   2 Reduced glutathione + S-Sulfo-L-cysteine ⇌ L-Cysteine + Oxidized glutathione + H+ + Sulfite  (cytosol)

5. Biomass reaction (Growth)
   0.000215957 10-Formyltetrahydrofolate + 0.497466 L-Alanine + 0.000215957 S-Adenosyl-L-methionine + 0.286451 L-Arginine + 0.233442 L-Asparagine + 0.233442 L-Aspartate + 52.4155 ATP + 0.00504062 Calcium + 0.00504062 Chloride + 0.000557809 Coenzyme A + 9.68419e-05 Co2+ + 0.129292 CTP + 0.000686609 Cu2+ + 0.0886878 L-Cysteine + 0.0253397 DATP + 0.0261638 DCTP + 0.0261638 DGTP + 0.0253397 DTTP + 0.000215957 Flavin adenine dinucleotide oxidized + 0.00650293 Fe2+ + 0.00756142 Fe3+ + 0.254849 L-Glutamine + 0.254849 L-Glutamate + 0.59329 Glycine + 0.208303 GTP + 47.0666 H2O + 0.0917461 L-Histidine + 0.281354 L-Isoleucine + 0.189029 Potassium + 0.436303 L-Leucine + 0.332324 L-Lysine + 0.148832 L-Methionine + 0.00840103 Magnesium + 0.000215957 5,10-Methylenetetrahydrofolate + 0.000669178 Mn2+ + 9.68419e-05 Menaquinol 8 + 0.00177318 Nicotinamide adenine dinucleotide + 0.000432883 Nicotinamide adenine dinucleotide phosphate + 0.179414 L-Phenylalanine + 0.214074 L-Proline + 0.000215957 Pyridoxal 5'-phosphate + 0.000215957 Riboflavin + 0.208977 L-Serine + 0.004201 Sulfate + 0.000215957 5,6,7,8-Tetrahydrofolate + 0.000215957 Thiamine diphosphate + 0.245675 L-Threonine + 0.0550478 L-Tryptophan + 0.133541 L-Tyrosine + 0.0968419 Undecaprenyl-diphospho-N-acetylmuramoyl-(N-acetylglucosamine)-L-ala-D-glu-meso-2,6-diaminopimeloyl-D-ala-D-ala + 0.139553 UTP + 0.409798 L-Valine + 0.000330231 Zinc → 52.2462 ADP + 52.2462 H+ + 52.242 Phosphate + 0.749462 Diphosphate  (cytosol)

6. Cystathionine b synthase (CYSTS_2)
   L-Homocysteine + L-Serine → H2O + L Cystathionine  (cytosol)

7. Cystathionine g lyase (CYSTGL_1)
   H2O + L Cystathionine → 2-Oxobutanoate + L-Cysteine + Ammonium  (cytosol)
   Genes: CV_RS20015

8. 3 hydroxyacyl CoA dehydratase  3 hydroxydodecanoyl CoA (ECOAH5_2)
   (S)-3-Hydroxydodecanoyl-CoA ⇌ H2O + Trans Dodec 2 enoyl CoA  (cytosol)
   Genes: CV_RS10180

9. Flavodoxin reductase (NADPH) (FLDR), EC 1.19.1.1, 1.19.1.
   H+ + Nicotinamide adenine dinucleotide phosphate - reduced + Flavodoxin (oxidized) - obsolete → Nicotinamide adenine dinucleotide phosphate + Flavodoxin (reduced) - obsolete  (cytosol)
   Genes: (bcsZ and CV_RS18760) or (bcsZ and WP_080508937.1)

10. Glutaredoxin reductase (GRXR), EC 1.8.4.2
   Glutaredoxin (oxidized) + 2 Reduced glutathione → Glutaredoxin (reduced) + Oxidized glutathione  (cytosol)
   Genes: grxC or CV_RS09940 or grxD

11. Glutathione peroxidase (GTHPe_1)
   Oxidized glutathione + 2 H2O ⇌ 2 Reduced glutathione + Hydrogen peroxide  (extracellular space)
   Genes: CV_RS17600

12. 3 hydroxyacyl CoA dehydrogenase  acetoacetyl CoA (HACD1_2)
   Acetoacetyl-CoA + H+ + Nicotinamide adenine dinucleotide - reduced ⇌ Nicotinamide adenine dinucleotide + S 3 Hydroxybutyryl CoA  (cytosol)
   Genes: CV_RS13335

13. 3 hydroxyacyl CoA dehydratase  3 hydroxybutanoyl CoA (ECOAH1_2)
   S 3 Hydroxybutyryl CoA ⇌ Crotonoyl-CoA + H2O  (cytosol)
   Genes: CV_RS10180

14. 3-ketoacyl-CoA thiolase (KAT2), EC 2.3.1.9
   3-Oxohexanoyl-CoA + Coenzyme A → Acetyl-CoA + Butanoyl-CoA  (cytosol)
   Genes: CV_RS10205

15. Phosphoglycerate mutase (PGM_1), EC 5.4.2.12
   3-Phospho-D-glycerate ⇌ D-Glycerate 2-phosphate  (cytosol)
   Genes: CV_RS15820